Organism: Ascodesmis nigricans. Proteins placed by automatic annotation (unreviewed entries).

Sub-pathway: GMP from XMP (L-Gln route)
Step 1 of 1: GMP synthase (glutamine-hydrolyzing) (EC 6.3.5.2). Genes: EX30DRAFT_305676 (A0A4S2MZ48)
  XMP + L-glutamine + ATP + H2O = GMP + L-glutamate + AMP + diphosphate + 2 H(+) [RHEA:11680]

Pathway: GMP biosynthesis (purine metabolism) in Ascodesmis nigricans.
